L-methionine biosynthesis via de novo pathway in Scrofimicrobium canadense

Class: Amino-acid biosynthesis. Proteins placed by automatic annotation (unreviewed entries).

Sub-pathway: L-homoserine from L-aspartate
Step 1 of 3: aspartate kinase (EC 2.7.2.4). Genes: FYJ24_08845 (A0A6N7W9P5)
  L-aspartate + ATP = 4-phospho-L-aspartate + ADP [RHEA:23776]
Step 2 of 3: aspartate-semialdehyde dehydrogenase (EC 1.2.1.11). Genes: asd (FYJ24_03710, A0A6N7W383)
  L-aspartate 4-semialdehyde + phosphate + NADP(+) = 4-phospho-L-aspartate + NADPH + H(+) [RHEA:24284]
Step 3 of 3: homoserine dehydrogenase (EC 1.1.1.3). Genes: FYJ24_00450 (A0A6N7VQL6)
  L-homoserine + NAD(+) = L-aspartate 4-semialdehyde + NADH + H(+) [RHEA:15757]
  L-homoserine + NADP(+) = L-aspartate 4-semialdehyde + NADPH + H(+) [RHEA:15761]

Sub-pathway: O-acetyl-L-homoserine from L-homoserine
Step 1 of 1: homoserine O-acetyltransferase (EC 2.3.1.31). Genes: metXA (FYJ24_08850, A0A6N7VSW3)
  L-homoserine + acetyl-CoA = O-acetyl-L-homoserine + CoA [RHEA:13701]

Not placed at a step:
Other members. Genes: metE (FYJ24_00175, A0A6N7VNF4)
